Organism: Glycine soja
Source: PlantRegMap
Method: promoter scan with the factor's binding motif, no further support

Genes with the motif in their promoter (1300):
glysoja_026411, glysoja_026989, glysoja_003261, glysoja_009863, glysoja_029901, glysoja_035908, glysoja_048130, glysoja_001228, glysoja_042314, glysoja_013569, glysoja_029525, glysoja_012576, glysoja_045083, glysoja_046198, glysoja_021112, glysoja_001158, glysoja_025247, glysoja_027405, glysoja_008721, glysoja_040039, glysoja_047962, glysoja_027483, glysoja_039835, glysoja_049839, glysoja_012724,
glysoja_019973, glysoja_027659, glysoja_043512, glysoja_016148, glysoja_039812, glysoja_020216, glysoja_011786, glysoja_001593, glysoja_035226, glysoja_000765, glysoja_028379, glysoja_016283, glysoja_015961, glysoja_005347, glysoja_037711, glysoja_038556, glysoja_046169, glysoja_034813, glysoja_025617, glysoja_035125, glysoja_027429, glysoja_002978, glysoja_000246, glysoja_005166, glysoja_005035,
glysoja_037725, glysoja_008175, glysoja_001594, glysoja_018016, glysoja_006058, glysoja_006759, glysoja_041752, glysoja_031107, glysoja_002056, glysoja_014526, glysoja_026635, glysoja_038588, glysoja_034318, glysoja_010885, glysoja_022434, glysoja_030686, glysoja_030925, glysoja_016645, glysoja_039115, glysoja_039750, glysoja_019662, glysoja_047939, glysoja_043501, glysoja_036664, glysoja_023343,
glysoja_013559, glysoja_020698, glysoja_017038, glysoja_043366, glysoja_035354, glysoja_026136, glysoja_018694, glysoja_020688, glysoja_041734, glysoja_000888, glysoja_004348, glysoja_012861, glysoja_050364, glysoja_003632, glysoja_031395, glysoja_019858, glysoja_025463, glysoja_006591, glysoja_023627, glysoja_015264, glysoja_047124, glysoja_019606, glysoja_031761, glysoja_041418, glysoja_003951,
glysoja_001137, glysoja_043854, glysoja_000228, glysoja_031045, glysoja_012170, glysoja_007551, glysoja_043146, glysoja_046502, glysoja_035198, glysoja_010712, glysoja_028047, glysoja_031315, glysoja_042910, glysoja_037933, glysoja_039217, glysoja_039609, glysoja_043777, glysoja_027714, glysoja_013686, glysoja_045211, glysoja_002277, glysoja_026246, glysoja_012146, glysoja_048781, glysoja_010754,
glysoja_020070, glysoja_042415, glysoja_049431, glysoja_028464, glysoja_017888, glysoja_011370, glysoja_036868, glysoja_005826, glysoja_003216, glysoja_042610, glysoja_033026, glysoja_006802, glysoja_031667, glysoja_033019, glysoja_031811, glysoja_042289, glysoja_023649, glysoja_034892, glysoja_022099, glysoja_001125, glysoja_031156, glysoja_049213, glysoja_000459, glysoja_009210, glysoja_030698,
glysoja_004645, glysoja_026709, glysoja_040710, glysoja_008972, glysoja_044671, glysoja_042795, glysoja_030918, glysoja_034360, glysoja_022001, glysoja_014345, glysoja_030034, glysoja_004116, glysoja_008220, glysoja_045053, glysoja_025317, glysoja_045178, glysoja_014059, glysoja_003180, glysoja_003865, glysoja_032337, glysoja_033292, glysoja_015569, glysoja_004987, glysoja_028134, glysoja_011882,
glysoja_033083, glysoja_040106, glysoja_031790, glysoja_008203, glysoja_045695, glysoja_028245, glysoja_037712, glysoja_003680, glysoja_002416, glysoja_039408, glysoja_034578, glysoja_006590, glysoja_027192, glysoja_013379, glysoja_014739, glysoja_035993, glysoja_035108, glysoja_024384, glysoja_046750, glysoja_031722, glysoja_044682, glysoja_004084, glysoja_049124, glysoja_005446, glysoja_016673,
glysoja_030784, glysoja_048265, glysoja_033554, glysoja_006085, glysoja_024405, glysoja_026364, glysoja_042755, glysoja_047369, glysoja_046995, glysoja_035174, glysoja_034357, glysoja_003104, glysoja_040240, glysoja_019994, glysoja_030618, glysoja_049308, glysoja_031819, glysoja_037993, glysoja_030762, glysoja_037718, glysoja_038611, glysoja_014224, glysoja_029644, glysoja_049310, glysoja_043096,
glysoja_003740, glysoja_027126, glysoja_041577, glysoja_046296, glysoja_042037, glysoja_017329, glysoja_039074, glysoja_009827, glysoja_011503, glysoja_002166, glysoja_013965, glysoja_012033, glysoja_020641, glysoja_041239, glysoja_047027, glysoja_008634, glysoja_013050, glysoja_027434, glysoja_037863, glysoja_030257, glysoja_041524, glysoja_018844, glysoja_024989, glysoja_003924, glysoja_036886,
glysoja_024583, glysoja_016641, glysoja_029651, glysoja_040514, glysoja_004718, glysoja_018984, glysoja_000245, glysoja_001201, glysoja_037054, glysoja_000769, glysoja_008328, glysoja_036194, glysoja_009152, glysoja_002309, glysoja_007979, glysoja_031305, glysoja_028765, glysoja_006202, glysoja_020536, glysoja_009812, glysoja_002022, glysoja_024972, glysoja_035240, glysoja_015917, glysoja_035284,
glysoja_023628, glysoja_002055, glysoja_040433, glysoja_036710, glysoja_030172, glysoja_004184, glysoja_047998, glysoja_030703, glysoja_043794, glysoja_002609, glysoja_026843, glysoja_024500, glysoja_017336, glysoja_011960, glysoja_033975, glysoja_004959, glysoja_011841, glysoja_017682, glysoja_007832, glysoja_044797, glysoja_029035, glysoja_000705, glysoja_043550, glysoja_042859, glysoja_010884,
glysoja_039196, glysoja_049744, glysoja_044847, glysoja_046633, glysoja_010267, glysoja_047323, glysoja_000079, glysoja_029652, glysoja_016636, glysoja_000580, glysoja_025013, glysoja_018746, glysoja_002738, glysoja_043533, glysoja_025625, glysoja_021427, glysoja_016953, glysoja_030444, glysoja_022294, glysoja_006415, glysoja_049086, glysoja_015369, glysoja_003240, glysoja_029561, glysoja_017047,
glysoja_018770, glysoja_018850, glysoja_001509, glysoja_028448, glysoja_004619, glysoja_017477, glysoja_028623, glysoja_007752, glysoja_027939, glysoja_033442, glysoja_045257, glysoja_004199, glysoja_029738, glysoja_045288, glysoja_031140, glysoja_037179, glysoja_044904, glysoja_021009, glysoja_027415, glysoja_000074, glysoja_045144, glysoja_001553, glysoja_000994, glysoja_024879, glysoja_031805,
glysoja_029812, glysoja_046726, glysoja_032369, glysoja_044870, glysoja_045910, glysoja_009486, glysoja_043105, glysoja_003967, glysoja_010940, glysoja_016753, glysoja_040739, glysoja_024555, glysoja_030890, glysoja_021805, glysoja_044225, glysoja_010326, glysoja_023359, glysoja_016646, glysoja_041337, glysoja_021929, glysoja_009375, glysoja_000479, glysoja_008605, glysoja_040349, glysoja_029879,
glysoja_008928, glysoja_036268, glysoja_041705, glysoja_045822, glysoja_035846, glysoja_041808, glysoja_028759, glysoja_016174, glysoja_011103, glysoja_042423, glysoja_019216, glysoja_044426, glysoja_007321, glysoja_006014, glysoja_035435, glysoja_044531, glysoja_027615, glysoja_017096, glysoja_013682, glysoja_014146, glysoja_037872, glysoja_015679, glysoja_032204, glysoja_037478, glysoja_043052,
glysoja_016079, glysoja_034637, glysoja_026294, glysoja_006883, glysoja_032382, glysoja_050388, glysoja_013775, glysoja_036758, glysoja_004819, glysoja_022676, glysoja_043414, glysoja_011586, glysoja_015595, glysoja_039096, glysoja_017308, glysoja_003470, glysoja_007891, glysoja_037554, glysoja_025249, glysoja_000313, glysoja_040302, glysoja_032197, glysoja_015793, glysoja_027328, glysoja_031080,
glysoja_037186, glysoja_042467, glysoja_042186, glysoja_025137, glysoja_035786, glysoja_017270, glysoja_030138, glysoja_043485, glysoja_042874, glysoja_038466, glysoja_007887, glysoja_044846, glysoja_037649, glysoja_017983, glysoja_001179, glysoja_033362, glysoja_020656, glysoja_019667, glysoja_017841, glysoja_035791, glysoja_037691, glysoja_012120, glysoja_019602, glysoja_013651, glysoja_024175,
glysoja_016312, glysoja_018435, glysoja_022695, glysoja_004618, glysoja_050386, glysoja_003877, glysoja_029080, glysoja_003150, glysoja_042994, glysoja_027323, glysoja_041120, glysoja_032683, glysoja_002304, glysoja_013527, glysoja_031258, glysoja_015339, glysoja_035919, glysoja_041949, glysoja_017379, glysoja_022237, glysoja_030577, glysoja_008511, glysoja_019629, glysoja_035926, glysoja_005405,
glysoja_020789, glysoja_000184, glysoja_025590, glysoja_007379, glysoja_022628, glysoja_037224, glysoja_041079, glysoja_026037, glysoja_042129, glysoja_026727, glysoja_018827, glysoja_039819, glysoja_023210, glysoja_006341, glysoja_038706, glysoja_000106, glysoja_035126, glysoja_024754, glysoja_024063, glysoja_032696, glysoja_043078, glysoja_048468, glysoja_034218, glysoja_030440, glysoja_029585,
glysoja_041163, glysoja_021955, glysoja_014582, glysoja_015857, glysoja_035237, glysoja_018136, glysoja_049024, glysoja_044532, glysoja_042965, glysoja_012822, glysoja_045245, glysoja_044424, glysoja_015012, glysoja_047941, glysoja_010990, glysoja_018965, glysoja_022474, glysoja_038517, glysoja_005995, glysoja_006160, glysoja_050319, glysoja_008157, glysoja_039024, glysoja_041372, glysoja_013603,
glysoja_047119, glysoja_030223, glysoja_028804, glysoja_017770, glysoja_012124, glysoja_008990, glysoja_019108, glysoja_026919, glysoja_033289, glysoja_047181, glysoja_010566, glysoja_004570, glysoja_048012, glysoja_008739, glysoja_045250, glysoja_007980, glysoja_023646, glysoja_013251, glysoja_036549, glysoja_041413, glysoja_022318, glysoja_036658, glysoja_050372, glysoja_047009, glysoja_032701,
glysoja_008296, glysoja_045323, glysoja_005933, glysoja_013915, glysoja_030566, glysoja_040730, glysoja_029370, glysoja_014798, glysoja_028906, glysoja_009222, glysoja_012139, glysoja_048006, glysoja_042544, glysoja_047252, glysoja_013473, glysoja_005572, glysoja_014733, glysoja_031074, glysoja_030425, glysoja_049199, glysoja_046336, glysoja_032580, glysoja_040362, glysoja_048102, glysoja_029902,
glysoja_047235, glysoja_046091, glysoja_010066, glysoja_011343, glysoja_044247, glysoja_016818, glysoja_006496, glysoja_018066, glysoja_039531, glysoja_033317, glysoja_006917, glysoja_041065, glysoja_003318, glysoja_002175, glysoja_044223, glysoja_044724, glysoja_032506, glysoja_027937, glysoja_003530, glysoja_038442, glysoja_038915, glysoja_024892, glysoja_036882, glysoja_035276, glysoja_011063,
glysoja_005604, glysoja_011562, glysoja_044504, glysoja_012304, glysoja_018339, glysoja_050081, glysoja_029559, glysoja_002083, glysoja_023108, glysoja_015164, glysoja_004382, glysoja_023274, glysoja_019528, glysoja_045337, glysoja_012929, glysoja_000939, glysoja_044218, glysoja_010296, glysoja_024206, glysoja_026698, glysoja_034389, glysoja_011599, glysoja_044584, glysoja_001409, glysoja_004334,
glysoja_047258, glysoja_031680, glysoja_043837, glysoja_045645, glysoja_008798, glysoja_041701, glysoja_031628, glysoja_047500, glysoja_037200, glysoja_045673, glysoja_023949, glysoja_003085, glysoja_048891, glysoja_014721, glysoja_018543, glysoja_027017, glysoja_011205, glysoja_042883, glysoja_009675, glysoja_026296, glysoja_023084, glysoja_016771, glysoja_013853, glysoja_013495, glysoja_000315,
glysoja_029725, glysoja_019700, glysoja_021885, glysoja_036575, glysoja_007699, glysoja_006080, glysoja_011127, glysoja_044070, glysoja_020130, glysoja_007292, glysoja_034844, glysoja_039183, glysoja_026176, glysoja_012148, glysoja_042903, glysoja_018227, glysoja_039055, glysoja_021232, glysoja_018347, glysoja_034579, glysoja_008227, glysoja_036617, glysoja_029740, glysoja_009125, glysoja_014989,
glysoja_037524, glysoja_036712, glysoja_005783, glysoja_008357, glysoja_000786, glysoja_020976, glysoja_001293, glysoja_030927, glysoja_018663, glysoja_047734, glysoja_044405, glysoja_038671, glysoja_022758, glysoja_007815, glysoja_003472, glysoja_003646, glysoja_024981, glysoja_011574, glysoja_025485, glysoja_034825, glysoja_024404, glysoja_034333, glysoja_021828, glysoja_019806, glysoja_026792,
glysoja_034721, glysoja_005641, glysoja_029702, glysoja_013700, glysoja_007597, glysoja_025268, glysoja_035936, glysoja_002488, glysoja_011412, glysoja_032434, glysoja_016241, glysoja_001268, glysoja_028220, glysoja_036700, glysoja_023542, glysoja_016196, glysoja_038552, glysoja_014839, glysoja_048191, glysoja_026750, glysoja_041844, glysoja_023732, glysoja_027321, glysoja_034964, glysoja_015116,
glysoja_047963, glysoja_026254, glysoja_028055, glysoja_010902, glysoja_019730, glysoja_020471, glysoja_003223, glysoja_013239, glysoja_003696, glysoja_045297, glysoja_009383, glysoja_042783, glysoja_043194, glysoja_002964, glysoja_033400, glysoja_018296, glysoja_012890, glysoja_036761, glysoja_026561, glysoja_036436, glysoja_019348, glysoja_023746, glysoja_022227, glysoja_035302, glysoja_033264,
glysoja_008160, glysoja_027107, glysoja_000722, glysoja_024323, glysoja_047177, glysoja_026122, glysoja_024048, glysoja_012173, glysoja_020964, glysoja_038879, glysoja_031083, glysoja_039688, glysoja_006409, glysoja_013321, glysoja_035321, glysoja_035721, glysoja_028939, glysoja_024146, glysoja_028076, glysoja_037172, glysoja_045198, glysoja_014825, glysoja_027350, glysoja_002328, glysoja_042461,
glysoja_023255, glysoja_042033, glysoja_029180, glysoja_038059, glysoja_036977, glysoja_011471, glysoja_004950, glysoja_029387, glysoja_016766, glysoja_043211, glysoja_003371, glysoja_050134, glysoja_025802, glysoja_008587, glysoja_049990, glysoja_042912, glysoja_008245, glysoja_024876, glysoja_045640, glysoja_003818, glysoja_004257, glysoja_013277, glysoja_016175, glysoja_021063, glysoja_046179,
glysoja_028592, glysoja_035152, glysoja_015557, glysoja_013214, glysoja_010011, glysoja_037051, glysoja_034912, glysoja_007513, glysoja_022414, glysoja_030340, glysoja_038261, glysoja_035277, glysoja_023989, glysoja_008224, glysoja_008560, glysoja_005138, glysoja_019520, glysoja_028851, glysoja_006638, glysoja_016681, glysoja_010458, glysoja_039773, glysoja_004907, glysoja_032816, glysoja_005813,
glysoja_030310, glysoja_039311, glysoja_048652, glysoja_025403, glysoja_021791, glysoja_034243, glysoja_021752, glysoja_049782, glysoja_028574, glysoja_007912, glysoja_012617, glysoja_031863, glysoja_041545, glysoja_025854, glysoja_030893, glysoja_050194, glysoja_035970, glysoja_006849, glysoja_020627, glysoja_048097, glysoja_014761, glysoja_001450, glysoja_029055, glysoja_023656, glysoja_045502,
glysoja_026151, glysoja_023971, glysoja_009281, glysoja_016789, glysoja_046047, glysoja_047116, glysoja_004497, glysoja_014172, glysoja_001545, glysoja_012913, glysoja_017486, glysoja_014044, glysoja_004763, glysoja_041111, glysoja_045433, glysoja_011252, glysoja_005164, glysoja_027331, glysoja_043465, glysoja_044758, glysoja_041997, glysoja_032839, glysoja_043692, glysoja_029765, glysoja_029321,
glysoja_046803, glysoja_009672, glysoja_031606, glysoja_029727, glysoja_041814, glysoja_026724, glysoja_006086, glysoja_033389, glysoja_028797, glysoja_012436, glysoja_043824, glysoja_036875, glysoja_000021, glysoja_040101, glysoja_017621, glysoja_019654, glysoja_034681, glysoja_015667, glysoja_005388, glysoja_014732, glysoja_040200, glysoja_036413, glysoja_023034, glysoja_022081, glysoja_023232,
glysoja_037845, glysoja_002567, glysoja_036716, glysoja_011999, glysoja_019035, glysoja_039381, glysoja_043245, glysoja_043154, glysoja_030080, glysoja_014152, glysoja_035366, glysoja_022771, glysoja_045685, glysoja_019124, glysoja_046300, glysoja_000233, glysoja_016755, glysoja_016451, glysoja_011208, glysoja_029288, glysoja_047553, glysoja_036970, glysoja_046662, glysoja_002996, glysoja_039430,
glysoja_003783, glysoja_018030, glysoja_040318, glysoja_047247, glysoja_040904, glysoja_050336, glysoja_024372, glysoja_044167, glysoja_007418, glysoja_032229, glysoja_000259, glysoja_020286, glysoja_014351, glysoja_046602, glysoja_034581, glysoja_027976, glysoja_005165, glysoja_016400, glysoja_047757, glysoja_007971, glysoja_006801, glysoja_014266, glysoja_038969, glysoja_037694, glysoja_015410,
glysoja_042964, glysoja_009083, glysoja_037795, glysoja_016865, glysoja_033152, glysoja_013800, glysoja_039147, glysoja_028516, glysoja_040669, glysoja_008178, glysoja_002911, glysoja_030130, glysoja_035362, glysoja_037488, glysoja_025050, glysoja_036178, glysoja_038995, glysoja_017224, glysoja_041455, glysoja_043564, glysoja_003343, glysoja_001919, glysoja_000418, glysoja_036001, glysoja_022191,
glysoja_008123, glysoja_000416, glysoja_041473, glysoja_031194, glysoja_010500, glysoja_019734, glysoja_001456, glysoja_017316, glysoja_040191, glysoja_030428, glysoja_038859, glysoja_039616, glysoja_048826, glysoja_018852, glysoja_040372, glysoja_018426, glysoja_036955, glysoja_041993, glysoja_005705, glysoja_007777, glysoja_038965, glysoja_034744, glysoja_036985, glysoja_050263, glysoja_034695,
glysoja_011813, glysoja_010286, glysoja_031139, glysoja_043123, glysoja_048909, glysoja_010220, glysoja_009651, glysoja_024340, glysoja_001094, glysoja_014382, glysoja_002347, glysoja_043765, glysoja_011239, glysoja_021879, glysoja_040295, glysoja_005524, glysoja_042016, glysoja_047025, glysoja_040925, glysoja_004198, glysoja_010178, glysoja_016051, glysoja_046877, glysoja_019867, glysoja_034983,
glysoja_015837, glysoja_035667, glysoja_021681, glysoja_045134, glysoja_027426, glysoja_038597, glysoja_020868, glysoja_026112, glysoja_021488, glysoja_031736, glysoja_022319, glysoja_004910, glysoja_011652, glysoja_012368, glysoja_013178, glysoja_007260, glysoja_008873, glysoja_032224, glysoja_022420, glysoja_015126, glysoja_007483, glysoja_006692, glysoja_035278, glysoja_009775, glysoja_041807,
glysoja_039682, glysoja_013380, glysoja_006412, glysoja_025271, glysoja_049793, glysoja_042308, glysoja_028258, glysoja_042456, glysoja_011544, glysoja_018410, glysoja_011828, glysoja_028032, glysoja_038437, glysoja_026806, glysoja_001621, glysoja_035964, glysoja_014387, glysoja_026807, glysoja_043868, glysoja_045639, glysoja_027431, glysoja_011893, glysoja_028041, glysoja_011312, glysoja_010913,
glysoja_021286, glysoja_036238, glysoja_019910, glysoja_002177, glysoja_000318, glysoja_050286, glysoja_014201, glysoja_030001, glysoja_019569, glysoja_025299, glysoja_025838, glysoja_024021, glysoja_045737, glysoja_019548, glysoja_039716, glysoja_027515, glysoja_029535, glysoja_021497, glysoja_021388, glysoja_031001, glysoja_020873, glysoja_043044, glysoja_003198, glysoja_039668, glysoja_048758,
glysoja_038044, glysoja_036674, glysoja_004381, glysoja_049432, glysoja_022463, glysoja_031587, glysoja_010676, glysoja_020897, glysoja_044819, glysoja_022308, glysoja_039062, glysoja_009082, glysoja_023694, glysoja_026634, glysoja_024450, glysoja_041402, glysoja_006565, glysoja_022248, glysoja_037166, glysoja_019353, glysoja_040230, glysoja_035487, glysoja_029737, glysoja_011758, glysoja_000385,
glysoja_017718, glysoja_034727, glysoja_038977, glysoja_007595, glysoja_000603, glysoja_027012, glysoja_039844, glysoja_029786, glysoja_003476, glysoja_030598, glysoja_026494, glysoja_000179, glysoja_017845, glysoja_040087, glysoja_020552, glysoja_022443, glysoja_030932, glysoja_035770, glysoja_014878, glysoja_003169, glysoja_011796, glysoja_028208, glysoja_010253, glysoja_033752, glysoja_032302,
glysoja_046538, glysoja_010682, glysoja_021303, glysoja_018349, glysoja_033790, glysoja_046211, glysoja_021391, glysoja_002980, glysoja_038112, glysoja_011627, glysoja_036737, glysoja_043442, glysoja_037427, glysoja_009497, glysoja_021736, glysoja_012119, glysoja_005474, glysoja_018353, glysoja_040567, glysoja_041688, glysoja_005280, glysoja_008620, glysoja_026721, glysoja_049991, glysoja_000982,
glysoja_007078, glysoja_048106, glysoja_007933, glysoja_015694, glysoja_014986, glysoja_031994, glysoja_043796, glysoja_012564, glysoja_005761, glysoja_011077, glysoja_039659, glysoja_020048, glysoja_015412, glysoja_027718, glysoja_028454, glysoja_017719, glysoja_009079, glysoja_041318, glysoja_013174, glysoja_005437, glysoja_039818, glysoja_040072, glysoja_000682, glysoja_006661, glysoja_028355,
glysoja_038068, glysoja_037088, glysoja_026857, glysoja_023931, glysoja_017149, glysoja_028338, glysoja_020515, glysoja_044999, glysoja_016696, glysoja_011488, glysoja_020069, glysoja_044906, glysoja_022015, glysoja_011763, glysoja_043180, glysoja_044113, glysoja_025980, glysoja_012264, glysoja_035204, glysoja_025079, glysoja_032640, glysoja_003909, glysoja_026816, glysoja_005571, glysoja_004256,
glysoja_043945, glysoja_023981, glysoja_049931, glysoja_027914, glysoja_006187, glysoja_026509, glysoja_029896, glysoja_030452, glysoja_040422, glysoja_037643, glysoja_009185, glysoja_017563, glysoja_007952, glysoja_044333, glysoja_037536, glysoja_028919, glysoja_023019, glysoja_029465, glysoja_008373, glysoja_028463, glysoja_038699, glysoja_003955, glysoja_027893, glysoja_045400, glysoja_050204,
glysoja_038263, glysoja_014604, glysoja_000299, glysoja_020598, glysoja_003881, glysoja_015009, glysoja_032823, glysoja_008925, glysoja_006999, glysoja_033245, glysoja_021622, glysoja_041503, glysoja_030582, glysoja_036517, glysoja_006360, glysoja_044698, glysoja_009686, glysoja_015893, glysoja_008012, glysoja_022766, glysoja_035436, glysoja_021226, glysoja_006330, glysoja_041602, glysoja_013255,
glysoja_045959, glysoja_035981, glysoja_029338, glysoja_016933, glysoja_021103, glysoja_019616, glysoja_016680, glysoja_026396, glysoja_021371, glysoja_043551, glysoja_038375, glysoja_049732, glysoja_048250, glysoja_033987, glysoja_007462, glysoja_016674, glysoja_034729, glysoja_049536, glysoja_033178, glysoja_003178, glysoja_023203, glysoja_043179, glysoja_019649, glysoja_037344, glysoja_041510

Regulon: glysoja_009806 targets
